Organism: Mycobacteroides abscessus ATCC 19977. Proteins placed by automatic annotation (unreviewed entries).

Other members. Genes: MAB_2928 (B1MCN5)

Pathway: guanine degradation (purine metabolism) in Mycobacteroides abscessus ATCC 19977.
